DTTP biosynthesis in Olleya namhaensis

Class: Pyrimidine metabolism. Proteins placed by automatic annotation (unreviewed entries).

Member: thymidylate synthase (EC 2.1.1.45). Genes: thyA (SAMN05443431_102203, A0A1I3L1T9)
  dUMP + (6R)-5,10-methylene-5,6,7,8-tetrahydrofolate = 7,8-dihydrofolate + dTMP [RHEA:12104]
